Organism: Actinomadura mexicana. Proteins placed by automatic annotation (unreviewed entries).

Sub-pathway: 2-oxobutanoate from L-threonine
Step 1 of 1: threonine ammonia-lyase (EC 4.3.1.19). Genes: SAMN06265355_103334 (A0A238WUZ6)
  L-threonine = 2-oxobutanoate + NH4(+) [RHEA:22108]

Sub-pathway: 2-oxobutanoate from pyruvate
Step 1 of 3: (R)-citramalate synthase (EC 2.3.3.21). Genes: SAMN06265355_106409 (A0A238Z1E3)
  pyruvate + acetyl-CoA + H2O = (3R)-citramalate + CoA + H(+) [RHEA:19045]

Sub-pathway: L-isoleucine from 2-oxobutanoate
Step 1 of 4: acetolactate synthase (EC 2.2.1.6). Genes: SAMN06265355_106424 (A0A238Z367), SAMN06265355_106423 (A0A238Z3E7)
  2 pyruvate + H(+) = (2S)-2-acetolactate + CO2 [RHEA:25249]
Step 2 of 4: ketol-acid reductoisomerase (NADP(+)) (EC 1.1.1.86); ketol-acid reductoisomerase [NAD(P)(+)] (EC 1.1.1.383). Genes: ilvC (SAMN06265355_106422, A0A238Z209)
  (2R)-2,3-dihydroxy-3-methylbutanoate + NADP(+) = (2S)-2-acetolactate + NADPH + H(+) [RHEA:22068]
  (2R,3R)-2,3-dihydroxy-3-methylpentanoate + NADP(+) = (S)-2-ethyl-2-hydroxy-3-oxobutanoate + NADPH + H(+) [RHEA:13493]
Step 3 of 4: dihydroxy-acid dehydratase (EC 4.2.1.9). Genes: ilvD (SAMN06265355_101174, A0A238UNC1)
  (2R)-2,3-dihydroxy-3-methylbutanoate = 3-methyl-2-oxobutanoate + H2O [RHEA:24809]
  (2R,3R)-2,3-dihydroxy-3-methylpentanoate = (S)-3-methyl-2-oxopentanoate + H2O [RHEA:27694]
Step 4 of 4: branched-chain-amino-acid transaminase (EC 2.6.1.42). Genes: SAMN06265355_106412 (A0A238Z1L8)
  L-leucine + 2-oxoglutarate = 4-methyl-2-oxopentanoate + L-glutamate [RHEA:18321]
  L-valine + 2-oxoglutarate = 3-methyl-2-oxobutanoate + L-glutamate [RHEA:24813]
  L-isoleucine + 2-oxoglutarate = (S)-3-methyl-2-oxopentanoate + L-glutamate [RHEA:24801]

Pathway: L-isoleucine biosynthesis (amino-acid biosynthesis) in Actinomadura mexicana.
